Organism: Marmoricola solisilvae YR1, genome GCF_031656915.1 (Actinomycetota); 7 of 9 orthologous groups of one pathway present.

- FolE, GTP cyclohydrolase I (COG0302; EC 3.5.4.16): Q9R13_RS03275 (WP_310963635.1, 209 aa), Q9R13_RS12335 (WP_310961478.1, 202 aa)
- NIF3, GTP cyclohydrolase II (COG0327; EC 3.5.4.16): Q9R13_RS04205 (WP_310963829.1, 372 aa)
- FolB, Dihydroneopterin aldolase (COG1539; EC 4.1.2.25): Q9R13_RS12325 (WP_310961477.1, 138 aa)
- FolK, 7,8-dihydro-6-hydroxymethylpterin-pyrophosphokinase (COG0801; EC 2.7.6.3): Q9R13_RS12320 (WP_310961476.1, 188 aa)
- FolP, Dihydropteroate synthase (COG0294; EC 2.5.1.15): Q9R13_RS09865 (WP_310964951.1, 302 aa)
- FolC, Folylpolyglutamate synthase/Dihydrofolate synthase (COG0285; EC 6.3.2.12;EC 6.3.2.17): Q9R13_RS06345 (WP_310964223.1, 483 aa)
- FolA, Dihydrofolate reductase (COG0262; EC 1.5.1.3): Q9R13_RS04395 (WP_310963868.1, 194 aa), Q9R13_RS08130 (WP_310964588.1, 180 aa), Q9R13_RS19920 (WP_310962919.1, 173 aa)
Not found in this genome: FolE2 (COG1469), PhoA (COG1785)

Pathway or system: Folate biosynthesis.
